A KEGG organism pathway
Organism: Ktedonobacteria bacterium brp13 (Prokaryotes > Bacteria > Chloroflexota > unclassified Ktedonobacteria)
Projected from a reference pathway through KEGG orthologs, so not all of it need apply to this organism.

[Interactions and regulation (reference wiring, genes placed by orthology)]
* iscS2/ccbrp13_09770 [iscS] activates ccbrp13_40410 [TST].
* iscS2/ccbrp13_09770 [iscS] activates ccbrp13_36460 [tusA].
* moaD/ccbrp13_65340 [moaD]/ccbrp13_67870 [moaD] binds ccbrp13_65330 [moeZR].
* moaD/ccbrp13_65340 [moaD]/ccbrp13_67870 [moaD] activates ccbrp13_27480 [MOCS2B].
* iscS2/ccbrp13_09770 [iscS] activates ccbrp13_65330 [moeZR].
* ccbrp13_55380 [thiS] activates ccbrp13_26430 [thiF].

[Genes]
* ccbrp13_09770: cysteine desulfurase [K04487; EC 2.8.1.7]
* iscS2 (ccbrp13_64260): cysteine desulfurase IscS [K04487; EC 2.8.1.7]
* ccbrp13_40410: sulfurtransferase [K01011; EC 2.8.1.1, 2.8.1.2]
* ccbrp13_36460: sulfurtransferase TusA family protein [K04085; EC 2.8.1.-]
* mnmA (ccbrp13_57690): tRNA-specific 2-thiouridylase MnmA [K00566; EC 2.8.1.13]
* ccbrp13_27480: molybdopterin converting factor [K03635; EC 2.8.1.12]
* moaA (ccbrp13_68150): cyclic pyranopterin monophosphate synthase [K03639; EC 4.1.99.22]
* moaD (ccbrp13_27470): molybdopterin synthase sulfur carrier subunit [K03636]
* ccbrp13_65340: putative thiamineS [K03636]
* ccbrp13_67870: molybdenum cofactor biosynthesis protein MoaD [K03636]
* ccbrp13_65330: molybdopterin biosynthesis protein MoeB [K21147; EC 2.7.7.80, 2.7.7.-, 2.8.1.11, 2.8.1.-]
* moaC (ccbrp13_40650): cyclic pyranopterin monophosphate synthase accessory protein [K03637; EC 4.6.1.17]
* ccbrp13_55380: thiamine biosynthesis protein ThiS [K03154]
* ccbrp13_26430: thiazole biosynthesis adenylyltransferase ThiF [K03148; EC 2.7.7.73]
* cysM (ccbrp13_65350): cysteine synthase B [K21148; EC 2.5.1.113]
* ccbrp13_65360: Mov34/MPN/PAD-1 family protein [K21140; EC 3.13.1.6]

The pathway described above: Sulfur relay system - Ktedonobacteria bacterium brp13
KEGG pathway kbb04122
Class: Genetic Information Processing > Folding, sorting and degradation

Ubiquitin and ubiquitin-like proteins (Ubls) are signalling messengers that control many cellular functions, such as cell proliferation, apoptosis, and DNA repair. It is suggested that Ub-protein modification evolved from prokaryotic sulfurtransfer systems. Molybdenum cofactor (Moco) and thiamin are sulfur-containing cofactors whose biosynthesis includes a key sulfur transfer step that uses unique sulfur carrier proteins, MoaD and ThiS. Ubiquitin, MoaD, and ThiS are all structurally related proteins whose C-termini are activated through adenylation by homologous E1-like enzymes. s2T biosynthesis may share similar chemistry with Moco and thiamin synthesis. In Saccharomyces cerevisiae, Urm1 and Uba4 function as part of a ubl protein conjugation system, though they have sequence homology to bacterial sulfur-transfer enzymes and the ability to function in sulfur transfer.
